Pathway: Efferocytosis - Cutaneotrichosporon cavernicola
KEGG pathway ccac04148
Organism: Cutaneotrichosporon cavernicola (Eukaryotes > Fungi > Basidiomycetes > Tremellomycetes)
Projected from a reference pathway through KEGG orthologs, so not all of it need apply to this organism.
Class: Cellular Processes > Transport and catabolism

## Interactions and regulation (reference wiring, genes placed by orthology)
- Key: -> activation, -| inhibition, => induced expression, =| repressed expression, --- binding, -+- dissociation, ..> indirect effect, -/- lost interaction, ... state change.
- DRS2 --- LEM3
- DRS2 ... Phosphatidylserine
- VPS21/YPT52 --- CcaverHIS019_0300460 group (CcaverHIS019_0300460, CcaverHIS019_0405720, VPS11, vps16, PEP3, VPS33)
- PPS1 -| tmk1
- tmk1 => CcaverHIS019_0303830 (indirect effect)
- CcaverHIS019_0203120/RTC2 ... L-Arginine
- VPS11 group (VPS11, vps16, PEP3, VPS33, VAM6, VPS41) --- CcaverHIS019_0209380

## Genes
- LCB4 (CcaHIS019_0308140): uncharacterized protein [K04718; EC 2.7.1.91]
- tmk1 (CcaHIS019_0705370): uncharacterized protein [K04371; EC 2.7.11.24]
- tmk1 (CcaHIS019_0506970): uncharacterized protein [K04371; EC 2.7.11.24]
- CcaverHIS019_0303830 (CcaHIS019_0303830): uncharacterized protein [K05853; EC 7.2.2.10]
- PPS1 (CcaHIS019_0107270): uncharacterized protein [K04459; EC 3.1.3.16, 3.1.3.48]
- DRS2 (CcaHIS019_0509390): uncharacterized protein [K14802; EC 7.6.2.1]
- LEM3 (CcaHIS019_0206740): uncharacterized protein [K26935]
- CcaverHIS019_0505410 (CcaHIS019_0505410): uncharacterized protein [K12366]
- CcaverHIS019_0102160 (CcaHIS019_0102160): uncharacterized protein [K04392]
- CcaverHIS019_0503590 (CcaHIS019_0503590): uncharacterized protein [K04392]
- VPS21 (CcaHIS019_0112640): uncharacterized protein [K07889]
- YPT52 (CcaHIS019_0204810): uncharacterized protein [K07889]
- CcaverHIS019_0300460 (CcaHIS019_0300460): uncharacterized protein [K20177]
- CcaverHIS019_0405720 (CcaHIS019_0405720): uncharacterized protein [K20178]
- VPS11 (CcaHIS019_0311050): uncharacterized protein [K20179]
- vps16 (CcaHIS019_0508770): uncharacterized protein [K20180]
- PEP3 (CcaHIS019_0400330): uncharacterized protein [K20181]
- VPS33 (CcaHIS019_0307790): uncharacterized protein [K20182]
- VAM6 (CcaHIS019_0603050): uncharacterized protein [K20183]
- VPS41 (CcaHIS019_0702540): uncharacterized protein [K20184]
- CcaverHIS019_0209380 (CcaHIS019_0209380): uncharacterized protein [K07897; EC 3.6.5.2]
- CcaverHIS019_0203120 (CcaHIS019_0203120): uncharacterized protein [K23678]
- RTC2 (CcaHIS019_0404500): uncharacterized protein [K23678]
- CcaverHIS019_0109150 (CcaHIS019_0109150): uncharacterized protein [K01476; EC 3.5.3.1]
- CAR1 (CcaHIS019_0502790): uncharacterized protein [K01476; EC 3.5.3.1]
- SPE1 (CcaHIS019_0106770): uncharacterized protein [K01581; EC 4.1.1.17]
- RIP1 (CcaHIS019_0311630): uncharacterized protein [K00411; EC 7.1.1.8]
- CcaverHIS019_0306800 (CcaHIS019_0306800): uncharacterized protein [K01052; EC 3.1.1.13]
- HGT20 (CcaHIS019_0606800): uncharacterized protein [K07299]
